EMBL GEMs Ruegeria marina CGMCC 1 9108: Nucleotide Salvage Pathway
Organism: Ruegeria marina CGMCC 1 9108
95 reactions and 58 genes.
The model file names no subsystems; reactions are grouped by the subsystem or pathway that their identifiers have in BiGG, VMH, KEGG or MetaCyc, so a group may be only a fragment of its pathway.

1. 2',3'-cyclic-nucleotide phosphodiesterase (UMP) (periplasm) (23PDE2pp), EC 3.1.4.16
   2',3'-Cyclic UMP + H2O → 3'-UMP + H+  (periplasm)
   Genes: WP_093034737.1

2. 3'-nucleotidase (UMP) (periplasm) (3NTD2pp), EC 3.1.3.6
   3'-UMP + H2O → Phosphate + Uridine  (periplasm)
   Genes: WP_093034737.1

3. 2',3'-cyclic-nucleotide phosphodiesterase (CMP) (periplasm) (23PDE4pp), EC 3.1.4.16
   2',3'-Cyclic CMP + H2O → 3'-cmp + H+  (periplasm)
   Genes: WP_093034737.1

4. 3'-nucleotidase (CMP) (periplasm) (3NTD4pp), EC 3.1.3.6
   3'-cmp + H2O → Cytidine + Phosphate  (periplasm)
   Genes: WP_093034737.1

5. 2',3'-cyclic-nucleotide phosphodiesterase (AMP) (periplasm) (23PDE7pp), EC 3.1.4.16
   2',3'-Cyclic AMP + H2O → 3'-AMP + H+  (periplasm)
   Genes: WP_093034737.1

6. 3'-nucleotidase (AMP) (periplasm) (3NTD7pp), EC 3.1.3.6
   3'-AMP + H2O → Adenosine + Phosphate  (periplasm)
   Genes: WP_093034737.1

7. 2',3'-cyclic-nucleotide phosphodiesterase (GMP) (periplasm) (23PDE9pp), EC 3.1.4.16
   2',3'-Cyclic GMP + H2O → 3'-GMP + H+  (periplasm)
   Genes: WP_093034737.1

8. 3'-nucleotidase (GMP) (periplasm) (3NTD9pp), EC 3.1.3.6
   3'-GMP + H2O → Guanosine + Phosphate  (periplasm)
   Genes: WP_093034737.1

9. Adenylate kinase (ADK1), EC 2.7.4.3
   AMP + ATP ⇌ 2 ADP  (cytosol)
   Genes: WP_093028968.1 or WP_093029710.1

10. Adentylate kinase (GTP) (ADK3), EC 2.7.4.4
   AMP + GTP ⇌ ADP + GDP  (cytosol)
   Genes: WP_093028968.1 or WP_093029710.1

11. Adenylate cyclase (ADNCYC), EC 4.6.1.1
   ATP → CAMP + Diphosphate  (cytosol)
   Genes: WP_093029625.1 or WP_093029798.1 or WP_093032108.1 or WP_093035235.1 or WP_093037935.1 or WP_093038020.1 or (WP_093028690.1 and WP_093038034.1)

12. 3',5'-cyclic-nucleotide phosphodiesterase (PDE1), EC 3.1.4.53
   CAMP + H2O → AMP + H+  (cytosol)
   Genes: WP_093028932.1

13. AMP nucleosidase (AMPN), EC 3.2.2.4
   AMP + H2O → Adenine + Alpha-D-Ribose 5-phosphate  (cytosol)
   Genes: WP_093035884.1

14. Adenine deaminase (ADD), EC 3.5.4.2
   Adenine + H+ + H2O → Hypoxanthine + Ammonium  (cytosol)
   Genes: WP_093035881.1

15. Hypoxanthine dehydrogenase (HXAND), EC 1.17.1.4
   H2O + Hypoxanthine + NAD+ → H+ + NADH + Xanthine  (cytosol)
   Genes: WP_093034154.1 or WP_093034355.1 or (WP_093029611.1 and WP_093029613.1)

16. Purine-nucleoside phosphorylase (Xanthosine) (PUNP7), EC 2.4.2.1
   Phosphate + Xanthosine ⇌ Alpha-D-Ribose 1-phosphate + Xanthine  (cytosol)
   Genes: WP_093028065.1

17. Purine-nucleoside phosphorylase (Adenosine) (PUNP1), EC 2.4.2.1
   Adenosine + Phosphate ⇌ Adenine + Alpha-D-Ribose 1-phosphate  (cytosol)
   Genes: WP_093028065.1

18. Adenine phosphoribosyltransferase (ADPT), EC 2.4.2.8
   Adenine + 5-Phospho-alpha-D-ribose 1-diphosphate → AMP + Diphosphate  (cytosol)
   Genes: WP_093031009.1

19. Purine-nucleoside phosphorylase (Deoxyadenosine) (PUNP2), EC 2.4.2.1
   Deoxyadenosine + Phosphate ⇌ 2-Deoxy-D-ribose 1-phosphate + Adenine  (cytosol)
   Genes: WP_093028065.1

20. Deoxyuridine phosphorylase (DURIPP), EC 2.4.2.4
   Deoxyuridine + Phosphate ⇌ 2-Deoxy-D-ribose 1-phosphate + Uracil  (cytosol)
   Genes: WP_093027681.1 or WP_093038161.1

21. Purine-nucleoside phosphorylase (Deoxyguanosine) (PUNP4), EC 2.4.2.4
   Deoxyguanosine + Phosphate ⇌ 2-Deoxy-D-ribose 1-phosphate + Guanine  (cytosol)
   Genes: WP_093028065.1

22. Purine-nucleoside phosphorylase (Deoxyinosine) (PUNP6), EC 2.4.2.4
   Deoxyinosine + Phosphate ⇌ 2-Deoxy-D-ribose 1-phosphate + Hypoxanthine  (cytosol)
   Genes: WP_093028065.1

23. Thymidine phosphorylase (TMDPP), EC 2.4.2.4
   Phosphate + Thymidine ⇌ 2-Deoxy-D-ribose 1-phosphate + Thymine  (cytosol)
   Genes: WP_093027681.1 or WP_093038161.1

24. Hypoxanthine phosphoribosyltransferase (Hypoxanthine) (HXPRT), EC 2.4.2.8
   Hypoxanthine + 5-Phospho-alpha-D-ribose 1-diphosphate → IMP + Diphosphate  (cytosol)
   Genes: WP_093026864.1 or WP_093027325.1

25. 5'-nucleotidase (IMP) (NTD11), EC 3.1.3.5
   H2O + IMP → Inosine + Phosphate  (cytosol)
   Genes: WP_093034202.1

26. Inosine hydrolase (INSH), EC 3.2.2.8
   H2O + Inosine → Hypoxanthine + D-Ribose  (cytosol)
   Genes: WP_093027135.1

27. Purine-nucleoside phosphorylase (Inosine) (PUNP5), EC 2.4.2.15
   Inosine + Phosphate ⇌ Hypoxanthine + Alpha-D-Ribose 1-phosphate  (cytosol)
   Genes: WP_093028065.1

28. Purine-nucleoside phosphorylase (Guanosine) (PUNP3), EC 2.4.2.15
   Guanosine + Phosphate ⇌ Guanine + Alpha-D-Ribose 1-phosphate  (cytosol)
   Genes: WP_093028065.1

29. Guanine deaminase (GUAD), EC 3.5.4.3
   Guanine + H+ + H2O → Ammonium + Xanthine  (cytosol)
   Genes: WP_093027423.1 or WP_093035185.1

30. Xanthine dehydrogenase (XAND), EC 1.17.1.4
   H2O + NAD+ + Xanthine → H+ + NADH + Urate  (cytosol)
   Genes: WP_093030302.1 or WP_093034154.1 or WP_093034355.1 or (WP_093029611.1 and WP_093029613.1)

31. Xanthine phosphoribosyltransferase (XPPT), EC 2.4.2.8
   5-Phospho-alpha-D-ribose 1-diphosphate + Xanthine → Diphosphate + Xanthosine 5'-phosphate  (cytosol)
   Genes: WP_093026864.1

32. 5'-nucleotidase (XMP) (NTD10), EC 3.1.3.5
   H2O + Xanthosine 5'-phosphate → Phosphate + Xanthosine  (cytosol)
   Genes: WP_093034202.1 or WP_093034737.1

33. Xanthosine hydrolase (XTSNH), EC 3.2.2.1
   H2O + Xanthosine → D-Ribose + Xanthine  (cytosol)
   Genes: WP_093027135.1

34. Guanine phosphoribosyltransferase (GUAPRT), EC 2.4.2.8
   Guanine + 5-Phospho-alpha-D-ribose 1-diphosphate → GMP + Diphosphate  (cytosol)
   Genes: WP_093026864.1 or WP_093027325.1

35. Guanylate kinase (GMP:ATP) (GK1), EC 2.7.4.8
   ATP + GMP ⇌ ADP + GDP  (cytosol)
   Genes: WP_093026792.1

36. 5'-nucleotidase (GMP) (NTD9), EC 3.1.3.5
   GMP + H2O → Guanosine + Phosphate  (cytosol)
   Genes: WP_093034202.1 or WP_093034737.1

37. Uracil phosphoribosyltransferase (UPPRT), EC 2.4.2.9
   5-Phospho-alpha-D-ribose 1-diphosphate + Uracil → Diphosphate + UMP  (cytosol)
   Genes: WP_093027675.1

38. 5'-nucleotidase (UMP) (NTD2), EC 3.1.3.5
   H2O + UMP → Phosphate + Uridine  (cytosol)
   Genes: WP_093034202.1 or WP_093034737.1

39. UMP kinase (UMPK), EC 2.7.4.4
   ATP + UMP ⇌ ADP + UDP  (cytosol)
   Genes: WP_093027031.1 or WP_093031311.1

40. ATP amine hydrolysis (spontaneous) (ATPHs), EC 3.5.4.18
   ATP + H+ + H2O → ITP + Ammonium  (cytosol)
   Genes: none (spontaneous)

41. Adentylate kinase (ITP) (ADK4)
   AMP + ITP ⇌ ADP + IDP  (cytosol)
   Genes: WP_093028968.1 or WP_093029710.1

42. Nucleoside triphosphate pyrophosphorylase (itp) (NTPP9), EC 3.6.1.8
   H2O + ITP → H+ + IMP + Diphosphate  (cytosol)
   Genes: WP_093032433.1

43. Cytosine deaminase (CSND), EC 3.5.4.1
   Cytosine + H+ + H2O → Ammonium + Uracil  (cytosol)
   Genes: WP_093031687.1 or WP_093035323.1 or WP_093037846.1

44. Cytidylate kinase (CMP) (CYTK1), EC 2.7.4.25
   ATP + CMP ⇌ ADP + CDP  (cytosol)
   Genes: WP_093027031.1 or WP_093031311.1

45. Nucleoside-diphosphate kinase (ATP:CDP) (NDPK3), EC 2.7.4.6
   ATP + CDP ⇌ ADP + CTP  (cytosol)
   Genes: WP_093027089.1 or WP_093028968.1

46. Nucleoside triphosphate pyrophosphorylase (ctp) (NTPP4), EC 3.6.1.8
   CTP + H2O → CMP + H+ + Diphosphate  (cytosol)
   Genes: WP_093027133.1 or WP_093032588.1 or WP_093035491.1

47. Ribonucleoside-diphosphate reductase (CDP) (RNDR3), EC 1.17.4.1
   CDP + Reduced thioredoxin → DCDP + H2O + Oxidized thioredoxin  (cytosol)
   Genes: WP_093026860.1 or WP_093027938.1 or WP_093029591.1 or WP_093032370.1

48. Cytidylate kinase (dCMP) (CYTK2), EC 2.7.4.25
   ATP + DCMP ⇌ ADP + DCDP  (cytosol)
   Genes: WP_093027031.1 or WP_093031311.1

49. Nucleoside-diphosphate kinase (ATP:dCDP) (NDPK7), EC 2.7.4.6
   ATP + DCDP ⇌ ADP + DCTP  (cytosol)
   Genes: WP_093027089.1 or WP_093028968.1

50. Nucleoside triphosphate pyrophosphorylase (dctp) (NTPP3), EC 3.6.1.65
   DCTP + H2O → DCMP + H+ + Diphosphate  (cytosol)
   Genes: WP_093027133.1 or WP_093032588.1 or WP_093035491.1

51. 5'-nucleotidase (dCMP) (NTD3), EC 3.1.3.89
   DCMP + H2O → Deoxycytidine + Phosphate  (cytosol)
   Genes: WP_093034202.1 or WP_093034737.1

52. Deoxycytidine deaminase (DCYTD), EC 3.5.4.5
   Deoxycytidine + H+ + H2O → Deoxyuridine + Ammonium  (cytosol)
   Genes: WP_093027683.1

53. Deoxyuridine kinase (ATP:Deoxyuridine) (DURIK1), EC 2.7.1.21
   ATP + Deoxyuridine → ADP + DUMP + H+  (cytosol)
   Genes: WP_093029816.1

54. 5'-nucleotidase (dUMP) (NTD1), EC 3.1.3.89
   DUMP + H2O → Deoxyuridine + Phosphate  (cytosol)
   Genes: WP_093034202.1 or WP_093034737.1

55. Thymidylate synthase (TMDS), EC 2.1.1.45
   DUMP + 5,10-Methylenetetrahydrofolate → 7,8-Dihydrofolate + DTMP  (cytosol)
   Genes: WP_093035985.1

56. DTMP kinase (DTMPK), EC 2.7.4.9
   ATP + DTMP ⇌ ADP + DTDP  (cytosol)
   Genes: WP_093031799.1

57. Nucleoside-diphosphate kinase (ATP:dTDP) (NDPK4), EC 2.7.4.6
   ATP + DTDP ⇌ ADP + DTTP  (cytosol)
   Genes: WP_093027089.1 or WP_093028968.1

58. Nucleoside triphosphate pyrophosphorylase (dttp) (NTPP7), EC 3.6.1.19
   DTTP + H2O → DTMP + H+ + Diphosphate  (cytosol)
   Genes: WP_093027133.1

59. 5'-nucleotidase (dTMP) (NTD5), EC 3.1.3.89
   DTMP + H2O → Phosphate + Thymidine  (cytosol)
   Genes: WP_093034202.1 or WP_093034737.1

60. Thymidine kinase (ATP:thymidine) (TMDK1), EC 2.7.1.21
   ATP + Thymidine → ADP + DTMP + H+  (cytosol)
   Genes: WP_093029816.1

61. Uridylate kinase (dUMP) (URIDK2r), EC 2.7.4.9
   ATP + DUMP ⇌ ADP + DUDP  (cytosol)
   Genes: WP_093027031.1

62. Nucleoside-diphosphate kinase (ATP:dUDP) (NDPK6), EC 2.7.4.6
   ATP + DUDP ⇌ ADP + DUTP  (cytosol)
   Genes: WP_093027089.1 or WP_093028968.1

63. DUTP diphosphatase (DUTPDP), EC 3.6.1.23
   DUTP + H2O → DUMP + H+ + Diphosphate  (cytosol)
   Genes: WP_093028214.1

64. Diguanylate cyclase (DGUNC)
   2 GTP → 2 Diphosphate + Cyclic diguanosine monophosphate  (cytosol)
   Genes: WP_093026919.1 or WP_093028932.1 or WP_093031839.1 or WP_093032847.1 or WP_093036051.1

65. GTP amine hydrolysis (spontaneous) (GTPHs)
   GTP + H+ + H2O → Ammonium + XTP  (cytosol)
   Genes: none (spontaneous)

66. Nucleoside triphosphate pyrophosphorylase (xtp) (NTPP11), EC 3.6.1.66
   H2O + XTP → H+ + Diphosphate + Xanthosine 5'-phosphate  (cytosol)
   Genes: WP_093032433.1

67. Linear diguanylate phosphodiesterase (LDGUNPD)
   H2O + 5-Phosphoguanylyl(3->5)guanosine → 2 GMP + H+  (cytosol)

68. Nucleoside-diphosphate kinase (ATP:GDP) (NDPK1), EC 2.7.4.6
   ATP + GDP ⇌ ADP + GTP  (cytosol)
   Genes: WP_093027089.1 or WP_093028968.1

69. Nucleoside-diphosphate kinase (ATP:UDP) (NDPK2), EC 2.7.4.6
   ATP + UDP ⇌ ADP + UTP  (cytosol)
   Genes: WP_093027089.1 or WP_093028968.1

70. Nucleoside triphosphate pyrophosphorylase (utp) (NTPP8), EC 3.6.1.8
   H2O + UTP → H+ + Diphosphate + UMP  (cytosol)
   Genes: WP_093027133.1

71. Nicotinate-nucleotide adenylyltransferase (NNATr), EC 2.7.7.18
   ATP + H+ + Nicotinate D-ribonucleotide ⇌ Deamino-NAD+ + Diphosphate  (cytosol)
   Genes: WP_093027927.1 or WP_093035491.1

72. 5'-nucleotidase (CMP) (NTD4), EC 3.1.3.91
   CMP + H2O → Cytidine + Phosphate  (cytosol)
   Genes: WP_093034202.1 or WP_093034737.1

73. Cytidine deaminase (CYTD), EC 3.5.4.5
   Cytidine + H+ + H2O → Ammonium + Uridine  (cytosol)
   Genes: WP_093027683.1

74. 5'-nucleotidase (AMP) (NTD7), EC 3.1.3.5
   AMP + H2O → Adenosine + Phosphate  (cytosol)
   Genes: WP_093034202.1 or WP_093034737.1

75. Adenosine deaminase (ADA), EC 3.5.4.4
   Adenosine + H+ + H2O → Inosine + Ammonium  (cytosol)
   Genes: WP_093027677.1

76. Adenosine kinase (ADNK1), EC 2.7.1.74
   Adenosine + ATP → ADP + AMP + H+  (cytosol)
   Genes: WP_093028968.1 or WP_093029710.1

77. Nucleoside triphosphate pyrophosphorylase (gtp) (NTPP2), EC 3.6.1.8
   GTP + H2O → GMP + H+ + Diphosphate  (cytosol)
   Genes: WP_093027133.1 or WP_093032588.1

78. Nucleoside triphosphate pyrophosphorylase (atp) (NTPP6), EC 3.6.1.8
   ATP + H2O → AMP + H+ + Diphosphate  (cytosol)
   Genes: WP_093027133.1

79. Ribonucleoside-diphosphate reductase (ADP) (RNDR1), EC 1.17.4.1
   ADP + Reduced thioredoxin → DADP + H2O + Oxidized thioredoxin  (cytosol)
   Genes: WP_093026860.1 or WP_093027938.1 or WP_093029591.1 or WP_093032370.1

80. Deoxyadenylate kinase (DADK), EC 2.7.4.3
   ATP + DAMP ⇌ ADP + DADP  (cytosol)
   Genes: WP_093028968.1 or WP_093029710.1 or WP_093032480.1

81. Nucleoside-diphosphate kinase (ATP:dADP) (NDPK8), EC 2.7.4.6
   ATP + DADP ⇌ ADP + DATP  (cytosol)
   Genes: WP_093027089.1 or WP_093028968.1

82. DATP amine hydrolysis (spontaneous) (DATPHs)
   DATP + H+ + H2O → DITP + Ammonium  (cytosol)
   Genes: none (spontaneous)

83. Nucleoside triphosphate pyrophosphorylase (ditp) (NTPP10), EC 3.6.1.66
   DITP + H2O → DIMP + H+ + Diphosphate  (cytosol)
   Genes: WP_093032433.1

84. 5'-nucleotidase (dIMP) (NTD12)
   DIMP + H2O → Deoxyinosine + Phosphate  (cytosol)
   Genes: WP_093034202.1

85. Nucleoside triphosphate pyrophosphorylase (datp) (NTPP5), EC 3.6.1.19
   DATP + H2O → DAMP + H+ + Diphosphate  (cytosol)
   Genes: WP_093027133.1

86. 5'-nucleotidase (dAMP) (NTD6), EC 3.1.3.89
   DAMP + H2O → Deoxyadenosine + Phosphate  (cytosol)
   Genes: WP_093034202.1 or WP_093034737.1

87. Deoxyadenosine deaminase (DADA), EC 3.5.4.4
   Deoxyadenosine + H+ + H2O → Deoxyinosine + Ammonium  (cytosol)
   Genes: WP_093027677.1

88. Ribonucleoside-diphosphate reductase (GDP) (RNDR2), EC 1.17.4.1
   GDP + Reduced thioredoxin → DGDP + H2O + Oxidized thioredoxin  (cytosol)
   Genes: WP_093026860.1 or WP_093027938.1 or WP_093029591.1 or WP_093032370.1

89. Deoxyguanylate kinase (dGMP:ATP) (DGK1), EC 2.7.4.8
   ATP + DGMP ⇌ ADP + DGDP  (cytosol)
   Genes: WP_093026792.1

90. Nucleoside-diphosphate kinase (ATP:dGDP) (NDPK5), EC 2.7.4.6
   ATP + DGDP ⇌ ADP + DGTP  (cytosol)
   Genes: WP_093027089.1 or WP_093028968.1

91. Nucleoside triphosphate pyrophosphorylase (dgtp) (NTPP1), EC 3.6.1.19
   DGTP + H2O → DGMP + H+ + Diphosphate  (cytosol)
   Genes: WP_093027133.1 or WP_093032588.1

92. 5'-nucleotidase (dGMP) (NTD8), EC 3.1.3.89
   DGMP + H2O → Deoxyguanosine + Phosphate  (cytosol)
   Genes: WP_093034202.1 or WP_093034737.1

93. Nucleoside triphosphate tripolyhydrolase (NTPTP1), EC 3.1.5.1
   DGTP + H2O → Deoxyguanosine + Inorganic triphosphate  (cytosol)
   Genes: WP_093027190.1

94. Ribonucleoside-diphosphate reductase (UDP) (RNDR4), EC 1.17.4.1
   Reduced thioredoxin + UDP → DUDP + H2O + Oxidized thioredoxin  (cytosol)
   Genes: WP_093026860.1 or WP_093027938.1 or WP_093029591.1 or WP_093032370.1

95. Ribonucleoside-triphosphate reductase (ATP) (flavodoxin) (RNTR1c)
   ATP + Flavodoxin (reduced) - obsolete → DATP + H2O + Flavodoxin (oxidized) - obsolete  (cytosol)